Organism: Cristinia sonorae. Proteins placed by automatic annotation (unreviewed entries).

Member: 2-(3-amino-3-carboxypropyl)histidine synthase (EC 2.5.1.108). Genes: BXZ70DRAFT_886563 (A0A8K0UW80)
  L-histidyl-[translation elongation factor 2] + S-adenosyl-L-methionine = 2-[(3S)-amino-3-carboxypropyl]-L-histidyl-[translation elongation factor 2] + S-methyl-5'-thioadenosine + H(+) [RHEA:36783]
Member: diphthine methyl ester synthase (EC 2.1.1.314). Genes: BXZ70DRAFT_925779 (A0A8K0UU18)
  2-[(3S)-amino-3-carboxypropyl]-L-histidyl-[translation elongation factor 2] + 4 S-adenosyl-L-methionine = diphthine methyl ester-[translation elongation factor 2] + 4 S-adenosyl-L-homocysteine + 3 H(+) [RHEA:42652]
Member. Genes: BXZ70DRAFT_1004688 (A0A8K0UW88)
  2 [3Fe-4S](0)-[protein] + 2 Fe(2+)-[Dph3] + NADH = 2 [4Fe-4S](1+)-[protein] + 2 [Dph3] + NAD(+) + H(+) [RHEA:71239]
  [3Fe-4S](1+)-[protein] + Fe(2+)-[Dph3] = [3Fe-4S](0)-[protein] + Fe(3+)-[Dph3] [RHEA:71235]
Other members. Genes: BXZ70DRAFT_894266 (A0A8K0UNE2), BXZ70DRAFT_919970 (A0A8K0UXA8)

Pathway: peptidyl-diphthamide biosynthesis (protein modification) in Cristinia sonorae.
